A0A8I5ZPI7
Organism: Rattus norvegicus (translated from human by orthology)
Modification: phosphorylation
Evidence: text mining, prediction, high-throughput screens or automatic expansion of pathway diagrams; not curated as such by hand; the effect may be indirect

Proteins and sites reported downstream:
Rb1: Thr813 [REACH; PMID 30300583]